Txndc15
Organism: Mus musculus (translated from human by orthology)
Evidence: text mining, prediction, high-throughput screens or automatic expansion of pathway diagrams; not curated as such by hand
Identifier: Q6P6J9
Protein name: Thioredoxin domain-containing protein 15

Text-mined or predicted regulation:
- Transcription factors without a cited paper, each regulates transcription of Txndc15: Brf2 [ReMap, DoRothEA confidence D]; E2f4, Ets1, Stat1, Tfap2c [PAZAR, DoRothEA confidence D]; Yy1 [ENCODE-proximal]